L-arginine biosynthesis in Lutimaribacter pacificus

Class: Amino-acid biosynthesis. Proteins placed by automatic annotation (unreviewed entries).

Sub-pathway: N(2)-acetyl-L-ornithine from L-glutamate
Step 1 of 4: amino-acid N-acetyltransferase (EC 2.3.1.1); glutamate N-acetyltransferase (EC 2.3.1.35). Genes: argJ (SAMN05444142_10690, A0A1H0EG58)
  L-glutamate + acetyl-CoA = N-acetyl-L-glutamate + CoA + H(+) [RHEA:24292]
  N(2)-acetyl-L-ornithine + L-glutamate = N-acetyl-L-glutamate + L-ornithine [RHEA:15349]
Step 2 of 4: acetylglutamate kinase (EC 2.7.2.8). Genes: argB (SAMN05444142_108139, A0A1H0KWW6)
  N-acetyl-L-glutamate + ATP = N-acetyl-L-glutamyl 5-phosphate + ADP [RHEA:14629]
Step 3 of 4: N-acetyl-gamma-glutamyl-phosphate reductase (EC 1.2.1.38). Genes: argC (SAMN05444142_10462, A0A1H0IB35)
  N-acetyl-L-glutamate 5-semialdehyde + phosphate + NADP(+) = N-acetyl-L-glutamyl 5-phosphate + NADPH + H(+) [RHEA:21588]
Step 4 of 4: acetylornithine transaminase (EC 2.6.1.11). Genes: argD (SAMN05444142_103410, A0A1H0J3V9)
  N(2)-acetyl-L-ornithine + 2-oxoglutarate = N-acetyl-L-glutamate 5-semialdehyde + L-glutamate [RHEA:18049]

Sub-pathway: carbamoyl phosphate from bicarbonate
Step 1 of 1: carbamoyl-phosphate synthase (glutamine-hydrolyzing) (EC 6.3.5.5). Genes: carA (SAMN05444142_103185, A0A1H0JPL2)
  hydrogencarbonate + L-glutamine + 2 ATP + H2O = carbamoyl phosphate + L-glutamate + 2 ADP + phosphate + 2 H(+) [RHEA:18633]
  L-glutamine + H2O = L-glutamate + NH4(+) [RHEA:15889]
Step 1 of 1: carbamoyl-phosphate synthase (glutamine-hydrolyzing) (EC 6.3.5.5); carbamoyl-phosphate synthase (ammonia) (EC 6.3.4.16). Genes: carB (SAMN05444142_108121, A0A1H0KY49)
  hydrogencarbonate + L-glutamine + 2 ATP + H2O = carbamoyl phosphate + L-glutamate + 2 ADP + phosphate + 2 H(+) [RHEA:18633]
  hydrogencarbonate + NH4(+) + 2 ATP = carbamoyl phosphate + 2 ADP + phosphate + 2 H(+) [RHEA:18029]

Sub-pathway: L-arginine from L-ornithine and carbamoyl phosphate
Step 2 of 3: argininosuccinate synthase (EC 6.3.4.5). Genes: argG (SAMN05444142_10657, A0A1H0EJI3)
  L-citrulline + L-aspartate + ATP = 2-(N(omega)-L-arginino)succinate + AMP + diphosphate + H(+) [RHEA:10932]
Step 3 of 3: argininosuccinate lyase (EC 4.3.2.1). Genes: argH (SAMN05444142_101410, A0A1H0C4R4)
  2-(N(omega)-L-arginino)succinate = fumarate + L-arginine [RHEA:24020]
